PpGpp biosynthesis in Acidothermus cellulolyticus 11B

Class: Purine metabolism. Proteins placed by automatic annotation (unreviewed entries).

Sub-pathway: ppGpp from GTP
Step 1 of 2: GTP diphosphokinase (EC 2.7.6.5). Genes: Acel_1338 (A0LUK0)
  GTP + ATP = guanosine 3'-diphosphate 5'-triphosphate + AMP [RHEA:22088]
